Organism: Agitococcus lubricus. Proteins placed by automatic annotation (unreviewed entries).

Sub-pathway: L-cysteine from L-serine
Step 2 of 2: cysteine synthase (EC 2.5.1.47). Genes: C8N29_10680 (A0A2T5IZX2), C8N29_10418 (A0A2T5J0R3)
  O-acetyl-L-serine + hydrogen sulfide = L-cysteine + acetate [RHEA:14829]

Pathway: L-cysteine biosynthesis (amino-acid biosynthesis) in Agitococcus lubricus.
